AGORA2 Lactobacillus fermentum F 6: Purine catabolism
Organism: Lactobacillus fermentum F 6
5 reactions and 11 genes.
Reactions are grouped by the subsystem they have in other AGORA2 strains.

1. 5aizc decarboxylase, EC 4.1.1.21
   5-amino-1-(5-phospho-D-ribosyl)imidazole-4-carboxylate + proton → 5-amino-1-(5-phospho-D-ribosyl)imidazole + Carbon dioxide  (cytoplasm)
   Genes: (LBFF_RS00605 and LBFF_RS00600) or LBFF_RS00605 or LBFF_RS00600

2. 5-Hydroxyisourate amidohydrolase
   5-Hydroxyisourate + Water ⇌ 5-Hydroxy-2-oxo-4-ureido-2,5-dihydro-1H-imidazole-5-carboxylate + proton  (cytoplasm)
   Genes: WP_004563240.1 or LBFF_RS06615

3. adenosine hydrolase, EC 3.2.2.8
   Adenosine + Water → Adenine + D-ribose  (cytoplasm)
   Genes: LBFF_RS00390 or LBFF_RS09465

4. Guanine Deaminase, EC 3.5.4.3
   Guanine + Water + proton → Ammonium + Xanthine  (cytoplasm)
   Genes: WP_015639063.1 or LBFF_RS05650

5. xanthine phosphoribosyltransferase, EC 2.4.2.22, 2.4.2.8
   5-Phospho-alpha-D-ribose 1-diphosphate + Xanthine → Diphosphate + Xanthosine 5-phosphate  (cytoplasm)
   Genes: LBFF_RS01220 or LBFF_RS08155 or WP_015639381.1